# Valine, leucine and isoleucine degradation - Lentilactobacillus parabuchneri
KEGG pathway lpar00280
Organism: Lentilactobacillus parabuchneri (Prokaryotes > Bacteria > Bacilli > Lentilactobacillus)
The steps and any description are KEGG's general ones. This genome's genes are matched to them by orthology.
Class: Metabolism > Amino acid metabolism

Reactions:
- L-Leucine <=> 4-Methyl-2-oxopentanoate. L-Leucine + 2-Oxoglutarate <=> 4-Methyl-2-oxopentanoate + L-Glutamate (R01090, EC 2.6.1.42). Catalysed by branched-chain amino acid aminotransferase: FAM21731_00207, FAM21731_00208.
- Enzyme N6-(dihydrolipoyl)lysine => Enzyme N6-(lipoyl)lysine. Enzyme N6-(dihydrolipoyl)lysine + NAD+ <=> Enzyme N6-(lipoyl)lysine + NADH + H+ (R07618, EC 1.8.1.4). Catalysed by dihydrolipoyl dehydrogenase: FAM21731_00177.
- (2S,3S)-3-Hydroxy-2-methylbutanoyl-CoA <=> 2-Methylacetoacetyl-CoA. (2S,3S)-3-Hydroxy-2-methylbutanoyl-CoA + NAD+ <=> 2-Methylacetoacetyl-CoA + NADH + H+ (R04203, EC 1.1.1.35). Catalysed by 3-hydroxyacyl-CoA dehydrogenase: FAM21731_00990, FAM21731_01947, FAM21731_01107.
- Acetyl-CoA <=> Acetoacetyl-CoA. 2 Acetyl-CoA <=> CoA + Acetoacetyl-CoA (R00238, EC 2.3.1.9). Catalysed by acetyl-CoA C-acetyltransferase: FAM21731_01216.
- Acetyl-CoA + Acetoacetyl-CoA => (S)-3-Hydroxy-3-methylglutaryl-CoA. (S)-3-Hydroxy-3-methylglutaryl-CoA + CoA <=> Acetyl-CoA + H2O + Acetoacetyl-CoA (R01978, EC 2.3.3.10). Catalysed by hydroxymethylglutaryl-CoA synthase: FAM21731_02503.
- (S)-3-Hydroxyisobutyrate <=> (S)-Methylmalonate semialdehyde. (S)-3-Hydroxyisobutyrate + NAD+ <=> (S)-Methylmalonate semialdehyde + NADH + H+ (R05066, EC 1.1.1.31). Catalysed by 3-hydroxyisobutyrate dehydrogenase: FAM21731_00280.
- L-Valine <=> 3-Methyl-2-oxobutanoic acid. L-Valine + 2-Oxoglutarate <=> 3-Methyl-2-oxobutanoic acid + L-Glutamate (R01214, EC 2.6.1.42). Catalysed by branched-chain amino acid aminotransferase: FAM21731_00207, FAM21731_00208.
- L-Isoleucine <=> (S)-3-Methyl-2-oxopentanoic acid. L-Isoleucine + 2-Oxoglutarate <=> (S)-3-Methyl-2-oxopentanoic acid + L-Glutamate (R02199, EC 2.6.1.42). Catalysed by branched-chain amino acid aminotransferase: FAM21731_00207, FAM21731_00208.
